Organism: Digitaria exilis
Source: MapMan bin assignment (PLAZA 5.0)

Genes assigned to this bin (20):
Dexi5A01G0019140, Dexi9A01G0034330, Dexi9A01G0034350, Dexi9A01G0034320, Dexi9A01G0034310, Dexi1A01G0024290, Dexi6B01G0004750, Dexi9B01G0033070, Dexi3A01G0033700, Dexi5B01G0019420, Dexi5A01G0019150, Dexi9B01G0033090, Dexi6A01G0005100, Dexi9A01G0034340, Dexi9B01G0033080, Dexi9B01G0033060, Dexi1B01G0023330, Dexi9B01G0033100, Dexi3B01G0035190, Dexi9A01G0034360

MapMan bin: Solute transport > carrier-mediated transport > APC superfamily > APC family > amino acid transporter (LAT)
Identifier: 24.2.3.5.1
Parent bin: Solute transport > carrier-mediated transport > APC superfamily > APC family
